L-lysine biosynthesis via DAP pathway in Crocosphaera watsonii WH 8501

Class: Amino-acid biosynthesis. Proteins placed by automatic annotation (unreviewed entries).

Sub-pathway: (S)-tetrahydrodipicolinate from L-aspartate
Step 1 of 4: aspartate kinase (EC 2.7.2.4). Genes: CwatDRAFT_2172 (Q4BZN9)
  L-aspartate + ATP = 4-phospho-L-aspartate + ADP [RHEA:23776]
Step 2 of 4: aspartate-semialdehyde dehydrogenase (EC 1.2.1.11). Genes: asd (CwatDRAFT_3450, Q4C2C5)
  L-aspartate 4-semialdehyde + phosphate + NADP(+) = 4-phospho-L-aspartate + NADPH + H(+) [RHEA:24284]
Step 3 of 4: 4-hydroxy-tetrahydrodipicolinate synthase (EC 4.3.3.7). Genes: dapA (CwatDRAFT_3451, Q4C2C6)
  L-aspartate 4-semialdehyde + pyruvate = (2S,4S)-4-hydroxy-2,3,4,5-tetrahydrodipicolinate + H2O + H(+) [RHEA:34171]
Step 4 of 4: 4-hydroxy-tetrahydrodipicolinate reductase (EC 1.17.1.8). Genes: dapB (CwatDRAFT_4914, Q4C722)
  (S)-2,3,4,5-tetrahydrodipicolinate + NAD(+) + H2O = (2S,4S)-4-hydroxy-2,3,4,5-tetrahydrodipicolinate + NADH + H(+) [RHEA:35323]
  (S)-2,3,4,5-tetrahydrodipicolinate + NADP(+) + H2O = (2S,4S)-4-hydroxy-2,3,4,5-tetrahydrodipicolinate + NADPH + H(+) [RHEA:35331]

Sub-pathway: LL-2,6-diaminopimelate from (S)-tetrahydrodipicolinate (aminotransferase route)
Step 1 of 1: LL-diaminopimelate aminotransferase (EC 2.6.1.83). Genes: dapL (CwatDRAFT_1869, Q4BZ78)
  (2S,6S)-2,6-diaminopimelate + 2-oxoglutarate = (S)-2,3,4,5-tetrahydrodipicolinate + L-glutamate + H2O + H(+) [RHEA:23988]

Sub-pathway: DL-2,6-diaminopimelate from LL-2,6-diaminopimelate
Step 1 of 1: diaminopimelate epimerase (EC 5.1.1.7). Genes: dapF (CwatDRAFT_6328, Q4C9K0)
  (2S,6S)-2,6-diaminopimelate = meso-2,6-diaminopimelate [RHEA:15393]

Sub-pathway: L-lysine from DL-2,6-diaminopimelate
Step 1 of 1: diaminopimelate decarboxylase (EC 4.1.1.20). Genes: lysA (CwatDRAFT_4267, Q4C4S2)
  meso-2,6-diaminopimelate + H(+) = L-lysine + CO2 [RHEA:15101]
